Lipoprotein biosynthesis (N-acyl transfer) in Bradyrhizobium australiense

Class: Protein modification. Proteins placed by automatic annotation (unreviewed entries).

Member: apolipoprotein N-acyltransferase (EC 2.3.1.269). Genes: lnt (HCN58_08425, A0A7Y4GQM4)
  N-terminal S-1,2-diacyl-sn-glyceryl-L-cysteinyl-[lipoprotein] + a glycerophospholipid = N-acyl-S-1,2-diacyl-sn-glyceryl-L-cysteinyl-[lipoprotein] + a 2-acyl-sn-glycero-3-phospholipid + H(+) [RHEA:48228]
